O-Antigen nucleotide sugar biosynthesis - Telmatocola sphagniphila
KEGG pathway tsph00541
Organism: Telmatocola sphagniphila (Prokaryotes > Bacteria > Planctomycetota > Telmatocola)
Genes are placed on KEGG's reference pathway by orthology. The organism may not use every step.
Class: Metabolism > Glycan biosynthesis and metabolism

CMP-KDO biosynthesis, ribulose-5P => CMP-KDO (module M00063, complete in this genome):
1) D-Ribulose 5-phosphate <=> D-Arabinose 5-phosphate. D-Arabinose 5-phosphate <=> D-Ribulose 5-phosphate (R01530, EC 5.3.1.13). Catalysed by arabinose-5-phosphate isomerase: KIH39_03765.
2) D-Arabinose 5-phosphate => 3-Deoxy-D-manno-octulosonate 8-phosphate. 3-Deoxy-D-manno-octulosonate 8-phosphate + Orthophosphate <=> Phosphoenolpyruvate + D-Arabinose 5-phosphate + H2O (R03254, EC 2.5.1.55). Catalysed by 2-dehydro-3-deoxyphosphooctonate aldolase (KDO 8-P synthase): kdsA (KIH39_05910).
3) 3-Deoxy-D-manno-octulosonate 8-phosphate => 3-Deoxy-D-manno-octulosonate. 3-Deoxy-D-manno-octulosonate 8-phosphate + H2O <=> 3-Deoxy-D-manno-octulosonate + Orthophosphate (R03350, EC 3.1.3.45). Catalysed by 3-deoxy-D-manno-octulosonate 8-phosphate phosphatase (KDO 8-P phosphatase): KIH39_03760.
4) 3-Deoxy-D-manno-octulosonate => CMP-3-deoxy-D-manno-octulosonate. CTP + 3-Deoxy-D-manno-octulosonate <=> Diphosphate + CMP-3-deoxy-D-manno-octulosonate (R03351, EC 2.7.7.38). Catalysed by 3-deoxy-manno-octulosonate cytidylyltransferase (CMP-KDO synthetase): kdsB (KIH39_10980).

dTDP-L-Rha biosynthesis, Glc-1P => dTDP-L-Rha (module M00793, complete in this genome):
1) D-Glucose 1-phosphate => dTDP-glucose. dTTP + D-Glucose 1-phosphate <=> Diphosphate + dTDP-glucose (R02328, EC 2.7.7.24). Catalysed by glucose-1-phosphate thymidylyltransferase: KIH39_04065.
2) dTDP-glucose => dTDP-4-oxo-6-deoxy-D-glucose. dTDP-glucose <=> dTDP-4-oxo-6-deoxy-D-glucose + H2O (R06513, EC 4.2.1.46). Catalysed by dTDP-glucose 4,6-dehydratase: rfbB (KIH39_04070), KIH39_18725.
3) dTDP-4-oxo-6-deoxy-D-glucose <=> dTDP-4-dehydro-beta-L-rhamnose (R06514, EC 5.1.3.13). Catalysed by dTDP-4-dehydrorhamnose 3,5-epimerase: KIH39_18880.
4) dTDP-4-dehydro-beta-L-rhamnose => dTDP-L-rhamnose. dTDP-L-rhamnose + NADP+ <=> dTDP-4-dehydro-beta-L-rhamnose + NADPH + H+ (R02777, EC 1.1.1.133). Catalysed by dTDP-4-dehydrorhamnose reductase: rfbD (KIH39_03805).

GDP-D-Rha biosynthesis, GDP-Man => GDP-D-Rha (module M01018, complete in this genome):
1) GDP-mannose => GDP-4-dehydro-6-deoxy-D-mannose. GDP-mannose <=> GDP-4-dehydro-6-deoxy-D-mannose + H2O (R00888, EC 4.2.1.47). Catalysed by GDPmannose 4,6-dehydratase: gmd (KIH39_07615), gmd (KIH39_19795).
2) GDP-4-dehydro-6-deoxy-D-mannose => GDP-6-deoxy-D-mannose. GDP-6-deoxy-D-mannose + NAD+ <=> GDP-4-dehydro-6-deoxy-D-mannose + NADH + H+ (R03397, EC 1.1.1.281). Catalysed by GDP-4-dehydro-6-deoxy-D-mannose reductase: KIH39_19790. Alternatively: GDP-6-deoxy-D-mannose + NADP+ <=> GDP-4-dehydro-6-deoxy-D-mannose + NADPH + H+ (R03399, EC 1.1.1.281). Catalysed by GDP-4-dehydro-6-deoxy-D-mannose reductase: KIH39_19790.

ADP-LDmanHep biosynthesis, sedoheptulose-7P => ADP-LDmanHep (module M00064, partly present):
1) Sedoheptulose 7-phosphate <=> D-glycero-beta-D-manno-Heptose 7-phosphate (R05645, EC 5.3.1.28). Catalysed by D-sedoheptulose 7-phosphate isomerase: KIH39_03390.
2) D-glycero-beta-D-manno-Heptose 7-phosphate => D-glycero-beta-D-manno-Heptose 1,7-bisphosphate. ATP + D-glycero-beta-D-manno-Heptose 7-phosphate <=> ADP + D-glycero-beta-D-manno-Heptose 1,7-bisphosphate (R05646, EC 2.7.1.167). Catalysed by D-beta-D-heptose 7-phosphate kinase / D-beta-D-heptose 1-phosphate adenosyltransferase: rfaE2 (KIH39_03475).
3) D-glycero-beta-D-manno-Heptose 1,7-bisphosphate => D-glycero-beta-D-manno-Heptose 1-phosphate. Reaction R05647. No gene is listed for this step.
4) D-glycero-beta-D-manno-Heptose 1-phosphate => ADP-D-glycero-beta-D-manno-heptose. ATP + D-glycero-beta-D-manno-Heptose 1-phosphate <=> Diphosphate + ADP-D-glycero-beta-D-manno-heptose (R05644, EC 2.7.7.70). Catalysed by D-beta-D-heptose 7-phosphate kinase / D-beta-D-heptose 1-phosphate adenosyltransferase: rfaE2.
5) ADP-D-glycero-beta-D-manno-heptose <=> ADP-L-glycero-beta-D-manno-heptose (R05176, EC 5.1.3.20). Catalysed by ADP-L-glycero-D-manno-heptose 6-epimerase: rfaD (KIH39_23420).

UDP-ManNAc3NAcA biosynthesis, UDP-GlcNAc => UDP-ManNAc3NAcA (module M01035, partly present):
1) UDP-N-acetyl-alpha-D-glucosamine => UDP-N-acetyl-2-amino-2-deoxy-D-glucuronate. UDP-N-acetyl-alpha-D-glucosamine + 2 NAD+ + H2O <=> UDP-N-acetyl-2-amino-2-deoxy-D-glucuronate + 2 NADH + 2 H+ (R00421, EC 1.1.1.136). Catalysed by UDP-N-acetyl-D-glucosamine dehydrogenase: KIH39_12170.
2) UDP-N-acetyl-2-amino-2-deoxy-D-glucuronate => UDP-2-acetamido-2-deoxy-alpha-D-ribo-hex-3-uluronate. UDP-N-acetyl-2-amino-2-deoxy-D-glucuronate + NAD+ <=> UDP-2-acetamido-2-deoxy-alpha-D-ribo-hex-3-uluronate + NADH + H+ (R10140, EC 1.1.1.335). Catalysed by UDP-N-acetyl-2-amino-2-deoxyglucuronate dehydrogenase: KIH39_13880.
3) UDP-2-acetamido-2-deoxy-alpha-D-ribo-hex-3-uluronate => UDP-2-acetamido-3-amino-2,3-dideoxy-alpha-D-glucuronate. Reaction R10141. No gene is listed for this step.
4) UDP-2-acetamido-3-amino-2,3-dideoxy-alpha-D-glucuronate => UDP-2,3-diacetamido-2,3-dideoxy-alpha-D-glucuronate. Acetyl-CoA + UDP-2-acetamido-3-amino-2,3-dideoxy-alpha-D-glucuronate <=> CoA + UDP-2,3-diacetamido-2,3-dideoxy-alpha-D-glucuronate (R10100, EC 2.3.1.201). Catalysed by UDP-2-acetamido-3-amino-2,3-dideoxy-glucuronate N-acetyltransferase: KIH39_20115.
5) UDP-2,3-diacetamido-2,3-dideoxy-alpha-D-glucuronate => UDP-2,3-diacetamido-2,3-dideoxy-alpha-D-mannuronate. Reaction R09600. No gene is listed for this step.

CDP-Abe biosynthesis, Glc-1P => CDP-Abe (module M01030, partly present):
1) D-Glucose 1-phosphate <=> CDP-glucose. CTP + D-Glucose 1-phosphate <=> Diphosphate + CDP-glucose (R00956, EC 2.7.7.33). Catalysed by glucose-1-phosphate cytidylyltransferase: rfbF (KIH39_15005).
2) CDP-glucose => CDP-4-dehydro-6-deoxy-D-glucose. CDP-glucose <=> CDP-4-dehydro-6-deoxy-D-glucose + H2O (R02426, EC 4.2.1.45). Catalysed by CDP-glucose 4,6-dehydratase: rfbG (KIH39_15010).
3) CDP-4-dehydro-6-deoxy-D-glucose => CDP-4-dehydro-3,6-dideoxy-D-glucose. Reaction R03391 or R03392. No gene is listed for this step.
4) CDP-4-dehydro-3,6-dideoxy-D-glucose => CDP-abequose. Reaction R08711. No gene is listed for this step.

Further reactions:
UDP-glucose => UDP-glucuronate. UDP-glucose + H2O + 2 NAD+ <=> UDP-glucuronate + 2 NADH + 2 H+ (R00286, EC 1.1.1.22). Catalysed by UDPglucose 6-dehydrogenase: KIH39_24230.
Sedoheptulose 7-phosphate <=> D-glycero-alpha-D-manno-Heptose 7-phosphate (R09769, EC 5.3.1.28). Catalysed by D-sedoheptulose 7-phosphate isomerase: KIH39_03390.
UDP-N-acetyl-alpha-D-glucosamine <=> UDP-N-acetyl-D-mannosamine (R00420, EC 5.1.3.14). Catalysed by UDP-N-acetylglucosamine 2-epimerase (non-hydrolysing): wecB (KIH39_20135).
D-Mannose 1-phosphate <=> GDP-mannose. GTP + D-Mannose 1-phosphate <=> Diphosphate + GDP-mannose (R00885, EC 2.7.7.13). Catalysed by mannose-1-phosphate guanylyltransferase: KIH39_26210.
N-Acetylneuraminate => N-Acetyl-D-mannosamine. N-Acetylneuraminate <=> N-Acetyl-D-mannosamine + Pyruvate (R01811, EC 4.1.3.3). Catalysed by N-acetylneuraminate lyase: KIH39_06415.
D-Glucose 1-phosphate <=> UDP-glucose. UTP + D-Glucose 1-phosphate <=> Diphosphate + UDP-glucose (R00289, EC 2.7.7.9). Catalysed by UTP--glucose-1-phosphate uridylyltransferase: KIH39_24135.
N-Acetyl-alpha-D-glucosamine 1-phosphate => UDP-N-acetyl-alpha-D-glucosamine. UTP + N-Acetyl-alpha-D-glucosamine 1-phosphate <=> Diphosphate + UDP-N-acetyl-alpha-D-glucosamine (R00416, EC 2.7.7.23). Catalysed by UDP-N-acetylglucosamine/UDP-N-acetylgalactosamine diphosphorylase: KIH39_26205.

Compounds on the reference map, across all species:
UDP-glucose; UDP-N-acetyl-alpha-D-glucosamine; GDP-mannose; D-Glucose 1-phosphate; CMP-N-acetylneuraminate; UDP-glucuronate; D-Ribulose 5-phosphate; UDP-N-acetyl-D-galactosamine; N-Acetylneuraminate; D-Mannose 6-phosphate; GDP-L-fucose; CDP-glucose; D-Mannose 1-phosphate; N-Acetyl-D-mannosamine; dTDP-4-dehydro-beta-L-rhamnose; dTDP-glucose; Ferricytochrome b5; Ferrocytochrome b5; D-Arabinose 5-phosphate; UDP-N-acetyl-D-mannosamine; 3-Deoxy-D-manno-octulosonate; CDP-4-dehydro-6-deoxy-D-glucose; GDP-4-dehydro-6-deoxy-D-mannose; CDP-abequose; UDP-L-rhamnose; UDP-L-iduronate; GDP-6-deoxy-D-talose; GDP-6-deoxy-D-mannose; dTDP-6-deoxy-beta-L-talose; dTDP-L-rhamnose; N-Glycoloyl-neuraminate; CDP-3,6-dideoxy-D-glucose; CDP-3,6-dideoxy-D-mannose; CMP-N-glycoloylneuraminate; UDP-4-dehydro-6-deoxy-D-glucose; CMP-3-deoxy-D-manno-octulosonate; N-Acetyl-D-mannosamine 6-phosphate; dTDP-4-amino-4,6-dideoxy-D-glucose; CDP-4-dehydro-3,6-dideoxy-D-glucose; dTDP-4-amino-4,6-dideoxy-D-galactose; 3-Deoxy-D-manno-octulosonate 8-phosphate; N-Acetyl-alpha-D-glucosamine 1-phosphate; UDP-N-acetyl-2-amino-2-deoxy-D-glucuronate; UDP-2-acetamido-4-dehydro-2,6-dideoxyglucose; UDP-2-acetamido-4-amino-2,4,6-trideoxy-alpha-D-glucose; Sedoheptulose 7-phosphate; dTDP-4-acetamido-4,6-dideoxy-D-glucose; UDP-N-acetyl-D-mannosaminouronate; N-Acetylneuraminate 9-phosphate; ADP-D-glycero-beta-D-manno-heptose; ADP-L-glycero-beta-D-manno-heptose; dTDP-D-fucose; D-glycero-beta-D-manno-Heptose 7-phosphate; D-glycero-beta-D-manno-Heptose 1-phosphate; D-glycero-beta-D-manno-Heptose 1,7-bisphosphate; dTDP-4-oxo-6-deoxy-D-glucose; dTDP-3-oxo-6-deoxy-D-glucose; dTDP-3-amino-3,6-dideoxy-D-glucose; UDP-N-acetyl-D-galactosaminuronic acid; UDP-L-Ara4N; UDP-L-Ara4FN; UDP-L-Ara4O; Undecaprenyl phosphate alpha-L-Ara4FN; Undecaprenyl phosphate alpha-L-Ara4N; CDP-4-dehydro-3,6-dideoxy-D-glucose epimer; CDP-ascarylose; UDP-4-keto-rhamnose; UDP-2,3-diacetamido-2,3-dideoxy-alpha-D-glucuronate; UDP-2,3-diacetamido-2,3-dideoxy-alpha-D-mannuronate; UDP-2-acetamido-2,6-dideoxy-beta-L-arabino-hexos-4-ulose; D-glycero-alpha-D-manno-Heptose 7-phosphate; D-glycero-alpha-D-manno-Heptose 1,7-bisphosphate; D-glycero-alpha-D-manno-Heptose 1-phosphate; GDP-D-glycero-alpha-D-manno-heptose; dTDP-3-amino-3,6-dideoxy-alpha-D-galactopyranose; dTDP-3-dehydro-6-deoxy-alpha-D-galactopyranose; UDP-4-amino-4,6-dideoxy-N-acetyl-beta-L-altrosamine; UDP-2,4-bis(acetamido)-2,4,6-trideoxy-beta-L-altropyranose; 2,4-Bis(acetamido)-2,4,6-trideoxy-beta-L-altropyranose; Pseudaminic acid; CMP-pseudaminic acid; dTDP-3-acetamido-3,6-dideoxy-alpha-D-galactopyranose; UDP-N,N'-diacetylbacillosamine; UDP-2-acetamido-3-amino-2,3-dideoxy-alpha-D-glucuronate; UDP-2-acetamido-2-deoxy-alpha-D-ribo-hex-3-uluronate; dTDP-4-acetamido-4,6-dideoxy-alpha-D-galactose; N,N'-Diacetyllegionaminate; CMP-N,N'-diacetyllegionaminate; 2,4-Diacetamido-2,4,6-trideoxy-D-mannopyranose; GDP-4-dehydro-3,6-dideoxy-alpha-D-mannose; GDP-beta-L-colitose; GDP-4-amino-4,6-dideoxy-alpha-D-mannose; GDP-4-acetamido-4,6-dideoxy-alpha-D-mannose; dTDP-alpha-D-fucofuranose; UDP-2-acetamido-2,6-dideoxy-beta-L-talose; UDP-2-acetamido-2,6-dideoxy-beta-L-lyxo-4-hexulose; UDP-N-acetyl-beta-L-fucosamine; 3-Deoxy-D-glycero-D-galacto-non-2-ulopyranosonate; 3-Deoxy-D-glycero-D-galacto-non-2-ulopyranosonate 9-phosphate; CMP-3-deoxy-D-glycero-D-galacto-non-2-ulopyranosonate; UDP-2-acetamido-2-deoxy-alpha-D-galacturonamide; UDP-2,3-dideoxy-2-acetamido-3-acetamidino-alpha-D-mannuronic acid; UDP-2-acetamido-4-(D-alanylamino)-2,4,6-trideoxy-alpha-D-glucopyranose; UDP-2-acetamido-4-(D-alanylamino)-2,4,6-trideoxy-alpha-D-mannopyranose; 2-Acetamido-4-(D-alanylamino)-2,4,6-trideoxy-D-mannopyranose; 5-N-Acetyl-7-N-(D-alanyl)-legionaminic acid; CMP-5-N-acetyl-7-N-(D-alanyl)-legionaminic acid; UDP-2,4-diacetamido-2,4,6-trideoxy-beta-L-idose; UDP-2,4-diacetamido-2,4,6-trideoxy-beta-L-gulose; 2,4-Diacetamido-2,4,6-trideoxy-beta-L-gulose; 5,7-Diacetamido-3,5,7,9-tetradeoxy-L-glycero-D-galacto-non-2-ulosonic acid; CMP-5,7-diacetamido-3,5,7,9-tetradeoxy-L-glycero-D-galacto-non-2-ulosonic acid; dTDP-3-acetamido-3,6-dideoxy-alpha-D-glucose; UDP-2-acetamido-2,6-dideoxy-alpha-D-galactose; UDP-2-acetamido-2,6-dideoxy-alpha-D-glucose; UDP-2,6-dideoxy-2-acetamidino-beta-L-galactose; UDP-4-amino-4,6-dideoxy-N-acetyl-beta-L-idosamine; GDP-N-formyl-alpha-D-perosamine; UDP-2-acetamido-4-amino-2,4,6-trideoxy-D-galactose; UDP-2-acetamido-2-deoxy-L-altruronic acid; UDP-N-acetyl-alpha-D-xylosamine; UDP-yelosamine

Modules complete in this genome:
CMP-KDO biosynthesis, ribulose-5P => CMP-KDO (M00063)
dTDP-L-Rha biosynthesis, Glc-1P => dTDP-L-Rha (M00793)
GDP-D-Rha4N biosynthesis, Fru-6P => GDP-D-Rha4N (M01006)
GDP-D-Rha biosynthesis, GDP-Man => GDP-D-Rha (M01018)

Related pathways:
Pentose phosphate pathway; Fructose and mannose metabolism; Amino sugar and nucleotide sugar metabolism; Lipopolysaccharide biosynthesis
